L-threonine biosynthesis in Acetobacter ascendens

Class: Amino-acid biosynthesis. Proteins placed by automatic annotation (unreviewed entries).

Sub-pathway: L-threonine from L-aspartate
Step 1 of 5: aspartate kinase (EC 2.7.2.4). Genes: A4S02_03590 (A0A1D8QZJ5)
  L-aspartate + ATP = 4-phospho-L-aspartate + ADP [RHEA:23776]
Step 2 of 5: aspartate-semialdehyde dehydrogenase (EC 1.2.1.11). Genes: asd (A4S02_12345, A0A1D8QYL4)
  L-aspartate 4-semialdehyde + phosphate + NADP(+) = 4-phospho-L-aspartate + NADPH + H(+) [RHEA:24284]
Step 4 of 5: homoserine kinase (EC 2.7.1.39). Genes: thrB (A4S02_08050, A0A1D8QWT2)
  L-homoserine + ATP = O-phospho-L-homoserine + ADP + H(+) [RHEA:13985]
Step 5 of 5: threonine synthase (EC 4.2.3.1). Genes: A4S02_06595 (A0A1D8QVZ5)
  O-phospho-L-homoserine + H2O = L-threonine + phosphate [RHEA:10840]

Not placed at a step:
Other members. Genes: A4S02_08875 (A0A1D8QWZ9)
